Organism: Mus musculus
Source: Rat Genome Database disease ontology annotations
Evidence codes: ISO sequence orthology

Genes annotated directly (1):
- Atp6v1a (ATPase, H+ transporting, lysosomal V1 subunit A): ISO from OMIM; ISO from ClinVar PMID:17576681

Disease: developmental and epileptic encephalopathy 93
A developmental and epileptic encephalopathy characterized by delayed psychomotor development, early-onset refractory seizures, and impaired intellectual development that has material basis in heterozygous mutation in the ATP6V1A gene on chromosome 3q13.31.
Identifier: DOID:0112275
Synonyms: DEE93; IECEE3; infantile or early childhood epileptic encephalopathy 3
Parent terms: is a autosomal dominant disease; is a developmental and epileptic encephalopathy
